Nucleotide-sugar metabolism in Lentilactobacillus kefiri

Class: Carbohydrate metabolism. Proteins placed by automatic annotation (unreviewed entries).

Member: UTP--glucose-1-phosphate uridylyltransferase (EC 2.7.7.9). Genes: galU (LKE01_15890, A0A511DVA9)
  alpha-D-glucose 1-phosphate + UTP + H(+) = UDP-alpha-D-glucose + diphosphate [RHEA:19889]
